Alginate biosynthesis in Metapseudomonas lalkuanensis

Class: Glycan biosynthesis. Proteins placed by automatic annotation (unreviewed entries).

Member: GDP-mannose 6-dehydrogenase (EC 1.1.1.132). Genes: FXN65_05555 (A0A5J6QI89)
  GDP-alpha-D-mannose + 2 NAD(+) + H2O = GDP-alpha-D-mannuronate + 2 NADH + 3 H(+) [RHEA:21728]
Member: mannuronan 5-epimerase (EC 5.1.3.37). Genes: FXN65_05530 (A0A5J6QG72), FXN65_25280 (A0A5J6QWT1)
  [(1->4)-beta-D-mannuronosyl](n) = [alginate](n) [RHEA:45572]
Other members. Genes: FXN65_05515 (A0A5J6QGE8), FXN65_05505 (A0A5J6QI79), FXN65_05510 (A0A5J6QL42), FXN65_05525 (A0A5J6QLU2)
